RNA biosynthesis > RNA polymerase III-dependent transcription > TFIIIe transcription factor complex > component RPC82
Oryza sativa Kitaake, MapMan bin assignment (PLAZA 5.0)

Identifier: 15.4.5.1
Parent bin: RNA biosynthesis > RNA polymerase III-dependent transcription > TFIIIe transcription factor complex

Genes assigned to this bin (1):
- OsKitaake01g279000
